Organism: Rothia dentocariosa. Proteins placed by automatic annotation (unreviewed entries).

Sub-pathway: (R)-pantoate from 3-methyl-2-oxobutanoate
Step 1 of 2: 3-methyl-2-oxobutanoate hydroxymethyltransferase (EC 2.1.2.11). Genes: panB (CRM92_00365, A0A2A8D6F3)
  (6R)-5,10-methylene-5,6,7,8-tetrahydrofolate + 3-methyl-2-oxobutanoate + H2O = 2-dehydropantoate + (6S)-5,6,7,8-tetrahydrofolate [RHEA:11824]

Sub-pathway: (R)-pantothenate from (R)-pantoate and beta-alanine
Step 1 of 1: pantoate--beta-alanine ligase (AMP-forming) (EC 6.3.2.1). Genes: panC (CRM92_09345, A0A269YJJ2)
  (R)-pantoate + beta-alanine + ATP = (R)-pantothenate + AMP + diphosphate + H(+) [RHEA:10912]

Pathway: (R)-pantothenate biosynthesis (cofactor biosynthesis) in Rothia dentocariosa.
